MapMan bin: Cellular respiration > glycolysis > methylglyoxal degradation
Species: Chondrus crispus
Database: MapMan bin assignment (Mercator4 X4, Ensembl Plants 39)
Identifier: 2.1.3
Parent bin: Cellular respiration > glycolysis
Child terms with annotated genes: Cellular respiration > glycolysis > methylglyoxal degradation > GLX1 lactoyl-glutathione lyase (2); Cellular respiration > glycolysis > methylglyoxal degradation > GLX2 hydroxy-acyl-glutathione hydrolase (1)

Cellular respiration > glycolysis > methylglyoxal degradation > GLX1 lactoyl-glutathione lyase (2):
CHC_T00000393001 CHC_T00009567001

Cellular respiration > glycolysis > methylglyoxal degradation > GLX2 hydroxy-acyl-glutathione hydrolase (1):
- CHC_T00008108001 (hypothetical protein)
